L-arginine degradation via ADI pathway in Nonomuraea rubra

Class: Amino-acid degradation. Proteins placed by automatic annotation (unreviewed entries).

Sub-pathway: carbamoyl phosphate from L-arginine
Step 1 of 2: arginine deiminase (EC 3.5.3.6). Genes: arcA (HD593_004063, A0A7X0TZ98), arcA (HD593_007693, A0A7X0U2Q5)
  L-arginine + H2O = L-citrulline + NH4(+) [RHEA:19597]
